DTMP biosynthesis via salvage pathway in Paracoccus lutimaris

Class: Pyrimidine metabolism. Proteins placed by automatic annotation (unreviewed entries).

Sub-pathway: dTMP from thymine
Step 1 of 2: thymidine phosphorylase (EC 2.4.2.4); pyrimidine-nucleoside phosphorylase (EC 2.4.2.2). Genes: deoA (DFP89_104142, A0A368Z2S7)
  thymidine + phosphate = 2-deoxy-alpha-D-ribose 1-phosphate + thymine [RHEA:16037]
